Pyrimidine catabolism in Bacteroides finegoldii ERR1022298
Subsystem of AGORA2 Bacteroides finegoldii ERR1022298, a genome-scale metabolic model of Bacteroides finegoldii ERR1022298, version 2.01. It holds 9 reactions and 7 genes.

1. DCMP Deaminase (DCMPDA), EC 3.5.4.12
   dCMP + Water + proton <-> dUMP + Ammonium  (cytosol)
   Genes: ERR1022298.contigs.RAST.CDS.3514
   Rhea 22927; KEGG R01663; MetaNetX MNXR97185

2. 5-Nucleotidase (dUMP) (NTD1), EC 3.1.3.5, 3.1.3.89
   dUMP + Water -> Deoxyuridine + hydrogenphosphate  (cytosol)
   Genes: (ERR1022298.contigs.RAST.CDS.2900 or ERR1022298.contigs.RAST.CDS.2901 or ERR1022298.contigs.RAST.CDS.3316) or ERR1022298.contigs.RAST.CDS.2836
   Rhea 29358; KEGG R02102; MetaNetX MNXR102028

3. DUTP Diphosphatase (DUTPDP), EC 3.6.1.-, 3.6.1.23, 3.6.1.9
   dUTP + Water -> dUMP + proton + Diphosphate  (cytosol)
   Genes: ERR1022298.contigs.RAST.CDS.2369
   Rhea 10251; KEGG R02100; MetaNetX MNXR97822

4. 5-Nucleotidase (UMP) (NTD2), EC 3.1.3.5
   Water + UMP -> hydrogenphosphate + Uridine  (cytosol)
   Genes: ERR1022298.contigs.RAST.CDS.2901 or ERR1022298.contigs.RAST.CDS.3316 or ERR1022298.contigs.RAST.CDS.2900
   Rhea 29362; KEGG R00963; MetaNetX MNXR102032

5. 5-Nucleotidase (dCMP) (NTD3), EC 3.1.3.5, 3.1.3.89
   dCMP + Water -> Deoxycytidine + hydrogenphosphate  (cytosol)
   Genes: ERR1022298.contigs.RAST.CDS.3316 or ERR1022298.contigs.RAST.CDS.2901 or ERR1022298.contigs.RAST.CDS.2900
   Rhea 29366; KEGG R01664; MetaNetX MNXR102033

6. Deoxycytidine Deaminase (DCYTD), EC 3.5.4.5
   Deoxycytidine + Water + proton -> Deoxyuridine + Ammonium  (cytosol)
   Genes: ERR1022298.contigs.RAST.CDS.1080
   Rhea 13436; KEGG R02485; MetaNetX MNXR97207

7. 5-Nucleotidase (CMP) (NTD4), EC 3.1.3.5, 3.1.3.91
   CMP + Water -> Cytidine + hydrogenphosphate  (cytosol)
   Genes: ERR1022298.contigs.RAST.CDS.2900 or ERR1022298.contigs.RAST.CDS.3316 or ERR1022298.contigs.RAST.CDS.2901
   Rhea 29370; KEGG R00511; MetaNetX MNXR102034

8. Cytidine Deaminase (CYTD), EC 3.5.4.5
   Cytidine + Water + proton -> Ammonium + Uridine  (cytosol)
   Genes: ERR1022298.contigs.RAST.CDS.1080
   Rhea 16072; KEGG R01878; MetaNetX MNXR97039

9. 5-Nucleotidase (dTMP) (NTD5), EC 3.1.3.35, 3.1.3.5, 3.1.3.89
   dTMP + Water -> hydrogenphosphate + Thymidine  (cytosol)
   Genes: ERR1022298.contigs.RAST.CDS.2900 or ERR1022298.contigs.RAST.CDS.2901 or ERR1022298.contigs.RAST.CDS.3316
   Rhea 11083; KEGG R01569; MetaNetX MNXR102035